FOXJ2
Organism: Homo sapiens
Evidence: text mining, prediction, high-throughput screens or automatic expansion of pathway diagrams; not curated as such by hand
Identifier: Q9P0K8
Protein name: Forkhead box protein J2

Text-mined or predicted regulation:
Transcription factors without a cited paper, each regulates transcription of FOXJ2: CTCF, EGR1, GATA2, GATA3, SPI1, STAT1 [PAZAR, DoRothEA confidence D]; HOXB7, IKZF1 [ReMap, DoRothEA confidence D]